Fatty acid metabolism in Daphnia pulex

Class: Lipid metabolism. Proteins placed by automatic annotation (unreviewed entries).

Other members. Genes: DAPPUDRAFT_218891 (E9HN67)
